C5-Branched dibasic acid metabolism - Streptomyces noursei ZPM
KEGG pathway sall00660
Organism: Streptomyces noursei ZPM (Prokaryotes > Bacteria > Actinomycetota > Streptomyces)
The steps and any description are KEGG's general ones. This genome's genes are matched to them by orthology.
Class: Metabolism > Carbohydrate metabolism

Isoleucine biosynthesis, pyruvate => 2-oxobutanoate (module M00535, partly present):
1. Pyruvate => (R)-2-Methylmalate. Reaction R07399. No gene is listed for this step.
2. (R)-2-Methylmalate <=> 2-Methylmaleate. (R)-2-Methylmalate <=> 2-Methylmaleate + H2O (R03896, EC 4.2.1.35). Catalysed by 3-isopropylmalate/(R)-2-methylmalate dehydratase large subunit: SAZ_30065, SAZ_39320; 3-isopropylmalate/(R)-2-methylmalate dehydratase small subunit: SAZ_30070, SAZ_39310.
3. 2-Methylmaleate <=> D-erythro-3-Methylmalate. 2-Methylmaleate + H2O <=> D-erythro-3-Methylmalate (R03898, EC 4.2.1.35). Catalysed by 3-isopropylmalate/(R)-2-methylmalate dehydratase large subunit: SAZ_30065, SAZ_39320; 3-isopropylmalate/(R)-2-methylmalate dehydratase small subunit: SAZ_30070, SAZ_39310.
4. D-erythro-3-Methylmalate <=> 2-Oxobutanoate. 2-Oxobutanoate + CO2 + NADH + H+ <=> D-erythro-3-Methylmalate + NAD+ (R00994, EC 1.1.1.85). Catalysed by 3-isopropylmalate dehydrogenase: SAZ_29870, SAZ_39325.

Further reactions:
Pyruvate => Parapyruvate. Parapyruvate <=> 2 Pyruvate (R00008, EC 4.1.3.17). Catalysed by 4-hydroxy-4-methyl-2-oxoglutarate aldolase: SAZ_40060.
Pyruvate => (S)-2-Acetolactate. (S)-2-Acetolactate + CO2 <=> 2 Pyruvate (R00226, EC 2.2.1.6). Catalysed by acetolactate synthase I/II/III large subunit: SAZ_09950, SAZ_17265, SAZ_29810; acetolactate synthase I/III small subunit: SAZ_29815.
Propanoyl-CoA + Glyoxylate <=> L-erythro-3-Methylmalyl-CoA (R00934, EC 4.1.3.24). Catalysed by malyl-CoA/(S)-citramalyl-CoA lyase: SAZ_21750.
Itaconate <=> Itaconyl-CoA. ATP + Itaconate + CoA <=> ADP + Orthophosphate + Itaconyl-CoA (R02404, EC 6.2.1.5). Catalysed by succinyl-CoA synthetase alpha subunit: SAZ_26665; succinyl-CoA synthetase beta subunit: SAZ_26660.
Itaconyl-CoA <=> Itaconate. Succinyl-CoA + Itaconate <=> Succinate + Itaconyl-CoA (R02407, EC 2.8.3.-). Catalysed by itaconate CoA-transferase: SAZ_38515.
(3S)-Citramalyl-CoA <=> Pyruvate. (3S)-Citramalyl-CoA <=> Acetyl-CoA + Pyruvate (R00237, EC 4.1.3.25). Catalysed by malyl-CoA/(S)-citramalyl-CoA lyase: SAZ_21750.
(S)-2-Methylmalate <=> (3S)-Citramalyl-CoA. Succinyl-CoA + (S)-2-Methylmalate <=> Succinate + (3S)-Citramalyl-CoA (R03154, EC 2.8.3.22). Catalysed by itaconate CoA-transferase: SAZ_38515.

Compounds on the reference map, across all species:
Pyruvate; Acetyl-CoA; L-Glutamate; 2-Oxoglutarate; Acetate; Glyoxylate; Propanoyl-CoA; 2-Oxobutanoate; cis-Aconitate; Itaconate; Itaconyl-CoA; 4-Methylene-L-glutamate; (R)-Acetoin; (3S)-Citramalyl-CoA; 4-Methylene-L-glutamine; Mesaconate; 2-Methylmaleate; trans-Aconitate; (R)-2-Methylmalate; (S)-2-Methylmalate; 2-Hydroxyglutarate; Propanoyl phosphate; L-threo-3-Methylaspartate; (S)-2-Acetolactate; L-erythro-3-Methylmalyl-CoA; 2-Methylfumaryl-CoA; L-threo-3-Methylmalate; Methyloxaloacetate; D-threo-3-Methylmalate; D-erythro-3-Methylmalate; Parapyruvate; 4-Hydroxy-4-methylglutamate; 4-Methylene-2-oxoglutarate; 4-Methyl-L-glutamate; 2-Hydroxyparaconate

Related pathways:
Glycolysis / Gluconeogenesis; Citrate cycle (TCA cycle); Alanine, aspartate and glutamate metabolism; Valine, leucine and isoleucine biosynthesis; Pyruvate metabolism; Propanoate metabolism; Nicotinate and nicotinamide metabolism
